Regulon: Migut.F00604 targets
Species: Mimulus guttatus
Database: PlantRegMap
Method: promoter motif matches that lie in conserved elements or pass the FunTFBS conservation filter

Targets with a functional binding site (FunTFBS) (6):
Migut.B01282, Migut.E00909, Migut.F02023, Migut.G00231, Migut.I00562, Migut.N00777

Targets with a motif in a conserved element (114):
Migut.M01213, Migut.N01217, Migut.H00780, Migut.M01692, Migut.H00779, Migut.B00688, Migut.G00143, Migut.D02584, Migut.N00434, Migut.D02455, Migut.B00347, Migut.H01963, Migut.K00487, Migut.L01720, Migut.E00074, Migut.D02456, Migut.H02411, Migut.J00788, Migut.M01536, Migut.G00543, Migut.D02585, Migut.H00561, Migut.D00195, Migut.M00192, Migut.A00157,
Migut.F01527, Migut.J01823, Migut.I01127, Migut.M01531, Migut.B01711, Migut.D00013, Migut.J01563, Migut.J01130, Migut.L00006, Migut.K01393, Migut.K00585, Migut.A00086, Migut.N03370, Migut.D00590, Migut.K00710, Migut.F00941, Migut.H02550, Migut.E01433, Migut.E01298, Migut.H00404, Migut.H00656, Migut.N01330, Migut.D00349, Migut.B00113, Migut.A00091,
Migut.M00501, Migut.J00832, Migut.J00592, Migut.B00182, Migut.D00918, Migut.H01205, Migut.F01419, Migut.E00494, Migut.K01159, Migut.A00084, Migut.N02315, Migut.D00347, Migut.N01556, Migut.B00443, Migut.M01674, Migut.E00127, Migut.J00821, Migut.K00468, Migut.I00737, Migut.D00012, Migut.G00656, Migut.J00799, Migut.E01371, Migut.M01437, Migut.N00648,
Migut.D02555, Migut.H00509, Migut.G01169, Migut.I00319, Migut.M01909, Migut.K01427, Migut.L01705, Migut.A00749, Migut.B00852, Migut.B01738, Migut.D01196, Migut.H01676, Migut.N00403, Migut.B01828, Migut.C01309, Migut.F02109, Migut.I00608, Migut.G00339, Migut.K00928, Migut.E00447, Migut.N02062, Migut.K00654, Migut.E00505, Migut.K00145, Migut.H01181,
Migut.L01380, Migut.N01331, Migut.I00519, Migut.M01151, Migut.L00970, Migut.H01379, Migut.G00195, Migut.B01762, Migut.K00586, Migut.J00430, Migut.N03067, Migut.A00083, Migut.H01007, Migut.B01408
